A KEGG organism pathway
Organism: Chlorobium chlorochromatii (Prokaryotes > Bacteria > Chlorobiota > Chlorobium)
The steps and any description are KEGG's general ones. This genome's genes are matched to them by orthology.

[Reaction sequence 1 (genes listed for only part of it)]
1. Sulfur-carrier protein => Adenylyl-[sulfur-carrier protein]. Reaction R07459. No gene is listed for this step.
2. Adenylyl-[sulfur-carrier protein] => Thiocarboxy-[sulfur-carrier protein]. Reaction R07461. No gene is listed for this step.
3. New starting compound: L-Tyrosine => Iminoglycine. L-Tyrosine + S-Adenosyl-L-methionine + Reduced acceptor <=> Iminoglycine + 4-Cresol + 5'-Deoxyadenosine + L-Methionine + Acceptor (R10246, EC 4.1.99.19). Catalysed by 2-iminoacetate synthase: Cag_1268.
4. 1-Deoxy-D-xylulose 5-phosphate + Iminoglycine + Thiocarboxy-[sulfur-carrier protein] => 2-[(2R,5Z)-2-Carboxy-4-methylthiazol-5(2H)-ylidene]ethyl phosphate. 1-Deoxy-D-xylulose 5-phosphate + Iminoglycine + Thiocarboxy-[sulfur-carrier protein] <=> 2-[(2R,5Z)-2-Carboxy-4-methylthiazol-5(2H)-ylidene]ethyl phosphate + Sulfur-carrier protein + 2 H2O (R10247, EC 2.8.1.10). Catalysed by thiazole synthase: Cag_1267.
5. 2-[(2R,5Z)-2-Carboxy-4-methylthiazol-5(2H)-ylidene]ethyl phosphate => 2-(2-Carboxy-4-methylthiazol-5-yl)ethyl phosphate. Reaction R09977. No gene is listed for this step.
6. New starting compound: Aminoimidazole ribotide => 4-Amino-2-methyl-5-(phosphooxymethyl)pyrimidine. Aminoimidazole ribotide + S-Adenosyl-L-methionine <=> 4-Amino-2-methyl-5-(phosphooxymethyl)pyrimidine + 5'-Deoxyadenosine + L-Methionine + Formate + CO (R03472, EC 4.1.99.17). Catalysed by phosphomethylpyrimidine synthase: Cag_0382.
7. 4-Amino-2-methyl-5-(phosphooxymethyl)pyrimidine => 4-Amino-5-hydroxymethyl-2-methylpyrimidine diphosphate. ATP + 4-Amino-2-methyl-5-(phosphooxymethyl)pyrimidine <=> ADP + 4-Amino-5-hydroxymethyl-2-methylpyrimidine diphosphate (R04509, EC 2.7.4.7). Catalysed by hydroxymethylpyrimidine/phosphomethylpyrimidine kinase: Cag_0817.
8. 4-Amino-5-hydroxymethyl-2-methylpyrimidine diphosphate + 2-(2-Carboxy-4-methylthiazol-5-yl)ethyl phosphate => Thiamin monophosphate. 4-Amino-5-hydroxymethyl-2-methylpyrimidine diphosphate + 2-(2-Carboxy-4-methylthiazol-5-yl)ethyl phosphate <=> Thiamin monophosphate + Diphosphate + CO2 (R10712, EC 2.5.1.3). Catalysed by thiamine-phosphate pyrophosphorylase: Cag_0816, Cag_0815.
9. Thiamin monophosphate => Thiamin diphosphate. ATP + Thiamin monophosphate <=> ADP + Thiamin diphosphate (R00617, EC 2.7.4.16). Catalysed by thiamine-monophosphate kinase: Cag_1213.

[Reaction sequence 2 (genes listed for only part of it)]
1. 5-(2-Hydroxyethyl)-4-methylthiazole => 4-Methyl-5-(2-phosphooxyethyl)thiazole. Reaction R04448. No gene is listed for this step.
2. New starting compound: 4-Amino-5-hydroxymethyl-2-methylpyrimidine => 4-Amino-2-methyl-5-(phosphooxymethyl)pyrimidine. ATP + 4-Amino-5-hydroxymethyl-2-methylpyrimidine <=> ADP + 4-Amino-2-methyl-5-(phosphooxymethyl)pyrimidine (R03471, EC 2.7.1.49). Catalysed by hydroxymethylpyrimidine/phosphomethylpyrimidine kinase: Cag_0817.
3. 4-Amino-2-methyl-5-(phosphooxymethyl)pyrimidine => 4-Amino-5-hydroxymethyl-2-methylpyrimidine diphosphate. Reaction R04509 (Cag_0817), as in step 7 of reaction sequence 1.
4. 4-Amino-5-hydroxymethyl-2-methylpyrimidine diphosphate + 4-Methyl-5-(2-phosphooxyethyl)thiazole => Thiamin monophosphate. 4-Amino-5-hydroxymethyl-2-methylpyrimidine diphosphate + 4-Methyl-5-(2-phosphooxyethyl)thiazole <=> Diphosphate + Thiamin monophosphate (R03223, EC 2.5.1.3). Catalysed by thiamine-phosphate pyrophosphorylase: Cag_0816, Cag_0815.

[Further reactions]
  Thiamin monophosphate => Thiamine. Thiamin monophosphate + H2O <=> Thiamine + Orthophosphate (R02135, EC 3.1.3.1, 3.1.3.100). Catalysed by alkaline phosphatase: Cag_0787; ribosome biogenesis GTPase / thiamine phosphate phosphatase: Cag_0329.
  Thiamin diphosphate => Thiamin monophosphate. Thiamin diphosphate + H2O <=> Thiamin monophosphate + Orthophosphate (R00615, EC 3.6.1.-). Catalysed by ribosome biogenesis GTPase / thiamine phosphate phosphatase: Cag_0329.
  Thiamin diphosphate => Thiamin triphosphate. Thiamin diphosphate + ADP <=> Thiamin triphosphate + AMP (R11319, EC 2.7.4.3). Catalysed by adenylate kinase: Cag_0827.
  [Enzyme]-cysteine + L-Cysteine => [Enzyme]-S-sulfanylcysteine. [Enzyme]-cysteine + L-Cysteine <=> [Enzyme]-S-sulfanylcysteine + L-Alanine (R07460, EC 2.8.1.7). Catalysed by cysteine desulfurase: Cag_0206.

Name of this pathway: Thiamine metabolism - Chlorobium chlorochromatii
KEGG pathway cch00730
Class: Metabolism > Metabolism of cofactors and vitamins
